Cell cycle organisation > mitosis and meiosis > chromosome segregation > kinetochore proteins > kinetochore assembly protein (CENP-C)
Magnolia biondii, MapMan bin assignment (PLAZA 5.0)

Identifier: 13.3.2.3.1
Parent bin: Cell cycle organisation > mitosis and meiosis > chromosome segregation > kinetochore proteins

Genes assigned to this bin (1):
- MBI01_g10032_MAGBIO
